(R)-pantothenate biosynthesis in Achromobacter arsenitoxydans SY8

Class: Cofactor biosynthesis. Proteins placed by automatic annotation (unreviewed entries).

Sub-pathway: (R)-pantoate from 3-methyl-2-oxobutanoate
Step 2 of 2: 2-dehydropantoate 2-reductase (EC 1.1.1.169). Genes: KYC_00385 (H0EZY6), KYC_04042 (H0F222)
  (R)-pantoate + NADP(+) = 2-dehydropantoate + NADPH + H(+) [RHEA:16233]

Sub-pathway: beta-alanine from L-aspartate
Step 1 of 1: aspartate 1-decarboxylase (EC 4.1.1.11). Genes: panD (KYC_18660, H0FA54)
  L-aspartate + H(+) = beta-alanine + CO2 [RHEA:19497]

Sub-pathway: (R)-pantothenate from (R)-pantoate and beta-alanine
Step 1 of 1: pantoate--beta-alanine ligase (AMP-forming) (EC 6.3.2.1). Genes: panC (KYC_19274, H0FAP8)
  (R)-pantoate + beta-alanine + ATP = (R)-pantothenate + AMP + diphosphate + H(+) [RHEA:10912]
